Clusters of the STRING functional association network
Organism: Curtobacterium citreum

Mixed, incl. O-Antigen nucleotide sugar biosynthesis, and Bacterial sugar transferase: KTR24826.1 (Hypothetical protein); KTR24827.1 (Hypothetical protein); KTR24828.1 (UDP-N-acetylglucosamine 2-epimerase); KTR24829.1 (Hypothetical protein); KTR24830.1 (UDP-galactose phosphate transferase); KTR24831.1 (Hypothetical protein); KTR24832.1 (Hypothetical protein); KTR24833.1 (Hypothetical protein); KTR24834.1 (Nucleotide sugar dehydrogenase); KTR24835.1 (Dehydrogenase); KTR24836.1 (Aminotransferase DegT); KTR24837.1 (Acetylglucosamine-1-phosphate uridylyltransferase); KTR24838.1 (Pyridoxal-5'-phosphate-dependent protein); KTR24839.1 (Hypothetical protein); KTR17463.1 (Hypothetical protein); KTR17464.1 (Glycosyl transferase); KTR17465.1 (Polyprenyl glycosylphosphotransferase); KTR17466.1 (Hypothetical protein); KTR17467.1 (Chromosome partitioning protein)
Mixed, incl. O-Antigen nucleotide sugar biosynthesis, and Bacterial sugar transferase: KTR24826.1 (Hypothetical protein); KTR24827.1 (Hypothetical protein); KTR24828.1 (UDP-N-acetylglucosamine 2-epimerase); KTR24829.1 (Hypothetical protein); KTR24830.1 (UDP-galactose phosphate transferase); KTR24833.1 (Hypothetical protein); KTR24834.1 (Nucleotide sugar dehydrogenase); KTR24835.1 (Dehydrogenase); KTR24836.1 (Aminotransferase DegT); KTR24837.1 (Acetylglucosamine-1-phosphate uridylyltransferase); KTR24838.1 (Pyridoxal-5'-phosphate-dependent protein); KTR24839.1 (Hypothetical protein)
Mixed, incl. Lipid A metabolic process, and UDP-N-acetylglucosamine 2-epimerase: KTR24828.1 (UDP-N-acetylglucosamine 2-epimerase); KTR24833.1 (Hypothetical protein); KTR24834.1 (Nucleotide sugar dehydrogenase); KTR24835.1 (Dehydrogenase); KTR24836.1 (Aminotransferase DegT); KTR24837.1 (Acetylglucosamine-1-phosphate uridylyltransferase)
Mixed, incl. Exopolysaccharide synthesis protein, and Bacterial sugar transferase: KTR24831.1 (Hypothetical protein); KTR17463.1 (Hypothetical protein); KTR17464.1 (Glycosyl transferase); KTR17465.1 (Polyprenyl glycosylphosphotransferase); KTR17466.1 (Hypothetical protein); KTR17467.1 (Chromosome partitioning protein)
O-Antigen nucleotide sugar biosynthesis, and Galactose metabolism: KTR23673.1 (Galactose-1-phosphate uridylyltransferase); galK (Galactokinase); KTR23059.1 (UDP-glucose 4-epimerase); KTR21808.1 (Glucose-1-phosphate thymidylyltransferase); KTR21809.1 (dTDP-4-dehydrorhamnose 3,5-epimerase); KTR21812.1 (Hypothetical protein); KTR21403.1 (UDP-glucose 6-dehydrogenase); KTR19338.1 (UDP-glucose 6-dehydrogenase); KTR18925.1 (dTDP-glucose 4,6-dehydratase); KTR18926.1 (dTDP-4-dehydrorhamnose reductase); KTR18826.1 (Epimerase); KTR17869.1 (UDP-glucose 4-epimerase); KTR15743.1 (UDP-glucose 6-dehydrogenase); KTR08238.1 (UTP--glucose-1-phosphate uridylyltransferase)
Galactose metabolic process, and Uridylyltransferase activity: KTR23673.1 (Galactose-1-phosphate uridylyltransferase); galK (Galactokinase); KTR17869.1 (UDP-glucose 4-epimerase); KTR15743.1 (UDP-glucose 6-dehydrogenase); KTR08238.1 (UTP--glucose-1-phosphate uridylyltransferase)
Polyketide sugar unit biosynthesis: KTR21808.1 (Glucose-1-phosphate thymidylyltransferase); KTR21809.1 (dTDP-4-dehydrorhamnose 3,5-epimerase); KTR21812.1 (Hypothetical protein); KTR18925.1 (dTDP-glucose 4,6-dehydratase); KTR18926.1 (dTDP-4-dehydrorhamnose reductase)
Mixed, incl. UDP-N-acetylglucosamine 2-epimerase, and UDP-N-acetylglucosamine 1-carboxyvinyltransferase: KTR25303.1 (UDP-N-acetylglucosamine 1-carboxyvinyltransferase); KTR16569.1 (Hypothetical protein); KTR16561.1 (Hypothetical protein); KTR16562.1 (Hypothetical protein); KTR16563.1 (Hypothetical protein); KTR16564.1 (Multidrug transporter); KTR11215.1 (N-acetylneuraminate synthase)
Mixed, incl. Polysaccharide biosynthesis protein, C-terminal domain, and Glycosyltransferase 2-like: KTR25071.1 (Hypothetical protein); KTR19854.1 (Hypothetical protein); KTR19855.1 (Hypothetical protein); KTR19860.1 (Hypothetical protein); KTR19861.1 (Hypothetical protein); KTR19862.1 (Hypothetical protein)
Mixed, incl. Extracellular polysaccharide metabolic process, and ABC transporter, teichoic acids export TagH-like: KTR24984.1 (Fucose 4-O-acetylase); KTR21805.1 (Glycosyl transferase); KTR21816.1 (Sugar ABC transporter); KTR21806.1 (Hypothetical protein); KTR21817.1 (Hypothetical protein); KTR21818.1 (Hypothetical protein); KTR20698.1 (Glycosyl transferase family 2); KTR20699.1 (Transferase); KTR20700.1 (Glycosyl transferase); KTR20701.1 (Membrane protein); KTR20718.1 (Hypothetical protein); KTR20702.1 (Sugar ABC transporter); KTR20719.1 (Sugar ABC transporter); KTR20703.1 (UDP-N-acetylglucosamine pyrophosphorylase)
Mixed, incl. Glycosyltransferase like family 2, and ABC transporter, teichoic acids export TagH-like: KTR21805.1 (Glycosyl transferase); KTR21816.1 (Sugar ABC transporter); KTR21806.1 (Hypothetical protein); KTR21817.1 (Hypothetical protein); KTR21818.1 (Hypothetical protein)
Mixed, incl. Cell aggregation, and CDP-alcohol phosphatidyltransferase: KTR24984.1 (Fucose 4-O-acetylase); KTR20698.1 (Glycosyl transferase family 2); KTR20699.1 (Transferase); KTR20700.1 (Glycosyl transferase); KTR20701.1 (Membrane protein)
Mixed, incl. Protein glycosylation, and Predicted membrane protein (DUF2142): KTR21807.1 (Hypothetical protein); KTR21810.1 (Hypothetical protein); KTR21811.1 (Hypothetical protein); KTR21813.1 (Glycosyl transferase); KTR21814.1 (Hypothetical protein); KTR21815.1 (Hypothetical protein); KTR18828.1 (Hypothetical protein); KTR15738.1 (Hypothetical protein); KTR15740.1 (Hypothetical protein); KTR14821.1 (Sugar translocase); KTR08966.1 (Hypothetical protein); KTR07272.1 (Glycosyl transferase)
Predicted membrane protein (DUF2142), and Glycosyltransferase RgtA/B/C/D-like: KTR21807.1 (Hypothetical protein); KTR21810.1 (Hypothetical protein); KTR21811.1 (Hypothetical protein); KTR21813.1 (Glycosyl transferase); KTR21814.1 (Hypothetical protein); KTR21815.1 (Hypothetical protein)
Starch and sucrose metabolism, and Glycosyltransferase Family 4: KTR25163.1 (Alpha-amylase); KTR25082.1 (Phosphoglucomutase); KTR24974.1 (Glycosyl hydrolase); glgE (Alpha-1,4-glucan:maltose-1-phosphate maltosyltransferase); glgB (Glycogen branching protein); KTR24892.1 (Haloacid dehalogenase); KTR24893.1 (Kojibiose phosphorylase); KTR24919.1 (Phosphatase); KTR24487.1 (Hypothetical protein); KTR24107.1 (Mannosyltransferase); KTR24087.1 (Hydrolase); KTR24088.1 (Trehalose synthase); KTR21165.1 (Glucosyl transferase); KTR21187.1 (Membrane protein); KTR21166.1 (Hypothetical protein); KTR19881.1 (Glucoamylase); KTR19464.1 (Glycoside hydrolase); KTR19472.1 (Alpha-amylase); KTR18445.1 (Hypothetical protein); KTR17461.1 (Hypothetical protein); KTR16175.1 (Alpha-amylase); KTR15739.1 (Mannosyltransferase); KTR15466.1 (Chromosome partitioning protein ParA); KTR12706.1 (Isoamylase); KTR11860.1 (1,4-alpha-glucan branching protein); KTR11861.1 (Maltooligosyl trehalose synthase); KTR11862.1 (Glycogen debranching protein); KTR11241.1 (Glycosyl transferase); KTR09060.1 (Hypothetical protein); KTR07268.1 (Haloacid dehalogenase); KTR03065.1 (Glycosyl transferase family 1); glgC (Glucose-1-phosphate adenylyltransferase); KTR02942.1 (Multidrug DMT transporter permease)
Glycosyl hydrolase, family 13, catalytic domain, and Starch and sucrose metabolism: KTR25163.1 (Alpha-amylase); KTR25082.1 (Phosphoglucomutase); KTR24974.1 (Glycosyl hydrolase); glgE (Alpha-1,4-glucan:maltose-1-phosphate maltosyltransferase); glgB (Glycogen branching protein); KTR24892.1 (Haloacid dehalogenase); KTR24893.1 (Kojibiose phosphorylase); KTR24919.1 (Phosphatase); KTR24487.1 (Hypothetical protein); KTR24088.1 (Trehalose synthase); KTR19881.1 (Glucoamylase); KTR19464.1 (Glycoside hydrolase); KTR19472.1 (Alpha-amylase); KTR18445.1 (Hypothetical protein); KTR17461.1 (Hypothetical protein); KTR16175.1 (Alpha-amylase); KTR15739.1 (Mannosyltransferase); KTR12706.1 (Isoamylase); KTR11860.1 (1,4-alpha-glucan branching protein); KTR11861.1 (Maltooligosyl trehalose synthase); KTR11862.1 (Glycogen debranching protein); KTR11241.1 (Glycosyl transferase); KTR09060.1 (Hypothetical protein); KTR07268.1 (Haloacid dehalogenase); KTR03065.1 (Glycosyl transferase family 1); glgC (Glucose-1-phosphate adenylyltransferase)
Glycosyl hydrolase, family 13, catalytic domain, and Six-hairpin glycosidase-like superfamily: KTR25163.1 (Alpha-amylase); KTR25082.1 (Phosphoglucomutase); KTR24974.1 (Glycosyl hydrolase); glgE (Alpha-1,4-glucan:maltose-1-phosphate maltosyltransferase); glgB (Glycogen branching protein); KTR24892.1 (Haloacid dehalogenase); KTR24893.1 (Kojibiose phosphorylase); KTR24088.1 (Trehalose synthase); KTR19881.1 (Glucoamylase); KTR19464.1 (Glycoside hydrolase); KTR19472.1 (Alpha-amylase); KTR18445.1 (Hypothetical protein); KTR16175.1 (Alpha-amylase); KTR15739.1 (Mannosyltransferase); KTR12706.1 (Isoamylase); KTR11860.1 (1,4-alpha-glucan branching protein); KTR11861.1 (Maltooligosyl trehalose synthase); KTR11862.1 (Glycogen debranching protein); KTR09060.1 (Hypothetical protein); KTR03065.1 (Glycosyl transferase family 1); glgC (Glucose-1-phosphate adenylyltransferase)
Glycosyl hydrolase, family 13, catalytic domain: KTR25163.1 (Alpha-amylase); KTR24974.1 (Glycosyl hydrolase); glgE (Alpha-1,4-glucan:maltose-1-phosphate maltosyltransferase); glgB (Glycogen branching protein); KTR24088.1 (Trehalose synthase); KTR19472.1 (Alpha-amylase); KTR18445.1 (Hypothetical protein); KTR16175.1 (Alpha-amylase); KTR12706.1 (Isoamylase); KTR11860.1 (1,4-alpha-glucan branching protein); KTR11861.1 (Maltooligosyl trehalose synthase); KTR11862.1 (Glycogen debranching protein)
Alpha amylase, catalytic domain: KTR24974.1 (Glycosyl hydrolase); glgE (Alpha-1,4-glucan:maltose-1-phosphate maltosyltransferase); glgB (Glycogen branching protein); KTR12706.1 (Isoamylase); KTR11860.1 (1,4-alpha-glucan branching protein); KTR11861.1 (Maltooligosyl trehalose synthase); KTR11862.1 (Glycogen debranching protein)
Alpha-amylase domain, and Glycogen biosynthetic process: KTR25163.1 (Alpha-amylase); KTR24088.1 (Trehalose synthase); KTR19472.1 (Alpha-amylase); KTR18445.1 (Hypothetical protein); KTR16175.1 (Alpha-amylase)
Six-hairpin glycosidase-like superfamily, and HAD-superfamily hydrolase, subfamily IIB: KTR24892.1 (Haloacid dehalogenase); KTR24893.1 (Kojibiose phosphorylase); KTR19881.1 (Glucoamylase); KTR19464.1 (Glycoside hydrolase); KTR09060.1 (Hypothetical protein)
Glycosyltransferase Family 4, and Epoxide hydrolase-like: KTR24107.1 (Mannosyltransferase); KTR24087.1 (Hydrolase); KTR21165.1 (Glucosyl transferase); KTR15466.1 (Chromosome partitioning protein ParA); KTR02942.1 (Multidrug DMT transporter permease)
Mixed, incl. MatE, and Pantothenate kinase activity: KTR20315.1 (Glyoxalase); KTR20316.1 (Hypothetical protein); KTR20317.1 (Fructose transporter); KTR20318.1 (Nucleoside-diphosphate sugar epimerase); KTR20326.1 (Hypothetical protein); KTR20327.1 (Multidrug transporter MATE); KTR20328.1 (Hypothetical protein)
Mixed, incl. Potassium ion transport, and Steroid biosynthetic process: KTR24488.1 (Hypothetical protein); KTR24519.1 (Peroxiredoxin); KTR24502.1 (Hypothetical protein); KTR24503.1 (Hypothetical protein); KTR24504.1 (Hypothetical protein); KTR24505.1 (Hypothetical protein); KTR24520.1 (30S ribosomal protein S6 modification protein RimK); KTR24521.1 (3-oxoacyl-ACP synthase); KTR24506.1 (Nucleoside-diphosphate sugar epimerase); KTR22384.1 (Hypothetical protein); kup (Potassium transporter Kup); KTR19423.1 (Potassium transporter); KTR19424.1 (Potassium transporter Trk)
Mixed, incl. Alpha/beta hydrolase, and TrkA-C domain: KTR24519.1 (Peroxiredoxin); KTR24502.1 (Hypothetical protein); KTR24503.1 (Hypothetical protein); KTR24504.1 (Hypothetical protein); KTR24505.1 (Hypothetical protein); KTR24520.1 (30S ribosomal protein S6 modification protein RimK)
Mixed, incl. TerD domain, and Sortase F: KTR24925.1 (Hypothetical protein); KTR24089.1 (Membrane protein); KTR24090.1 (Stress protein); KTR24091.1 (Chemical-damaging agent resistance protein C); KTR24092.1 (Chemical-damaging agent resistance protein C); KTR24093.1 (Toxic anion resistance protein); KTR24094.1 (Hypothetical protein); KTR24095.1 (Hypothetical protein); KTR24096.1 (Hypothetical protein); KTR24097.1 (Hypothetical protein); KTR24098.1 (Hypothetical protein); KTR19486.1 (Membrane protein); KTR11864.1 (Hypothetical protein); KTR11857.1 (Hypothetical protein); KTR11858.1 (Hypothetical protein); KTR11859.1 (Dolichol-phosphate mannosyltransferase); KTR07561.1 (Ribonuclease BN); KTR07562.1 (Hypothetical protein); KTR07564.1 (Hypothetical protein); KTR07565.1 (Hypothetical protein); KTR03955.1 (Hypothetical protein)
Mixed, incl. TerD domain, and Citrate lyase beta subunit-like: KTR24925.1 (Hypothetical protein); KTR24089.1 (Membrane protein); KTR24090.1 (Stress protein); KTR24091.1 (Chemical-damaging agent resistance protein C); KTR24092.1 (Chemical-damaging agent resistance protein C); KTR24093.1 (Toxic anion resistance protein); KTR24094.1 (Hypothetical protein); KTR24095.1 (Hypothetical protein); KTR24096.1 (Hypothetical protein); KTR24097.1 (Hypothetical protein); KTR24098.1 (Hypothetical protein); KTR19486.1 (Membrane protein)
TerD domain, and Citrate lyase beta subunit-like: KTR24089.1 (Membrane protein); KTR24090.1 (Stress protein); KTR24091.1 (Chemical-damaging agent resistance protein C); KTR24092.1 (Chemical-damaging agent resistance protein C); KTR24095.1 (Hypothetical protein); KTR24097.1 (Hypothetical protein); KTR24098.1 (Hypothetical protein)
RNA polymerase, and Sigma-70 region 3: rbpA (Membrane protein); KTR24068.1 (DeoR faimly transcriptional regulator); KTR24069.1 (Transcriptional regulator); rpoC (DNA-directed RNA polymerase subunit beta); rpoB (DNA-directed RNA polymerase subunit beta); KTR20393.1 (CarD family transcriptional regulator); rpoZ (DNA-directed RNA polymerase subunit omega); KTR17110.1 (RNA polymerase sigma 70); rpoA (DNA-directed RNA polymerase subunit alpha); sigA (RNA polymerase sigma factor)
Mixed, incl. Sortase F, and GMC oxidoreductase: KTR11864.1 (Hypothetical protein); KTR11857.1 (Hypothetical protein); KTR11858.1 (Hypothetical protein); KTR11859.1 (Dolichol-phosphate mannosyltransferase); KTR07561.1 (Ribonuclease BN); KTR07562.1 (Hypothetical protein); KTR03955.1 (Hypothetical protein)
RNA polymerase, and RbpA superfamily: rbpA (Membrane protein); rpoC (DNA-directed RNA polymerase subunit beta); rpoZ (DNA-directed RNA polymerase subunit omega); rpoA (DNA-directed RNA polymerase subunit alpha); sigA (RNA polymerase sigma factor)
Mixed, incl. Luciferase-like domain, and Sulfur metabolism: KTR25353.1 (ABC transporter); KTR25354.1 (Monooxygenase); KTR25355.1 (Hypothetical protein); KTR25356.1 (Hypothetical protein); KTR23053.1 (Hypothetical protein); KTR22080.1 (Alkanesulfonate monooxygenase); KTR21174.1 (Peroxiredoxin); KTR21188.1 (Hypothetical protein); KTR21092.1 (FMN reductase); KTR21100.1 (Luciferase); KTR19615.1 (Thioesterase); KTR19612.1 (Nitroreductase); KTR19613.1 (Membrane protein); KTR19471.1 (FMN reductase); KTR19508.1 (5,10-methylene tetrahydromethanopterin reductase); KTR19394.1 (Hypothetical protein); KTR15195.1 (Hydroxyatrazine ethylaminohydrolase); KTR12777.1 (NADPH-dependent FMN reductase); KTR12360.1 (Flavin oxidoreductase); KTR11946.1 (5,10-methylene tetrahydromethanopterin reductase); KTR07571.1 (Monooxygenase); KTR07572.1 (F420-dependent methylene-tetrahydromethanopterin reductase); KTR07573.1 (Hypothetical protein); KTR07574.1 (Hypothetical protein); KTR07275.1 (Acetyltransferase and hydrolase with the alpha/beta hydrolase fold pro); KTR07276.1 (Hypothetical protein); KTR07259.1 (Hypothetical protein); KTR07260.1 (Deaminase/reductase); KTR05497.1 (Alkane 1-monooxygenase); KTR05498.1 (Molecular chaperone DnaK); KTR04607.1 (Hypothetical protein); KTR03310.1 (Hypothetical protein); KTR03311.1 (Luciferase); KTR03223.1 (Nitrate ABC transporter substrate-binding protein); KTR03002.1 (Hypothetical protein); KTR02739.1 (ABC transporter ATP-binding protein); KTR02740.1 (Nitrate ABC transporter permease); KTR02475.1 (XRE family transcriptional regulator); KTR02476.1 (Cytosine deaminase); KTR02477.1 (ABC transporter ATP-binding protein)
Mixed, incl. Luciferase-like domain, and NADPH-dependent FMN reductase-like: KTR25353.1 (ABC transporter); KTR25354.1 (Monooxygenase); KTR25355.1 (Hypothetical protein); KTR25356.1 (Hypothetical protein); KTR23053.1 (Hypothetical protein); KTR22080.1 (Alkanesulfonate monooxygenase); KTR21092.1 (FMN reductase); KTR21100.1 (Luciferase); KTR19471.1 (FMN reductase); KTR19508.1 (5,10-methylene tetrahydromethanopterin reductase); KTR15195.1 (Hydroxyatrazine ethylaminohydrolase); KTR12777.1 (NADPH-dependent FMN reductase); KTR12360.1 (Flavin oxidoreductase); KTR11946.1 (5,10-methylene tetrahydromethanopterin reductase); KTR07571.1 (Monooxygenase); KTR07572.1 (F420-dependent methylene-tetrahydromethanopterin reductase); KTR07573.1 (Hypothetical protein); KTR07574.1 (Hypothetical protein); KTR05497.1 (Alkane 1-monooxygenase); KTR05498.1 (Molecular chaperone DnaK); KTR03310.1 (Hypothetical protein); KTR03311.1 (Luciferase); KTR03223.1 (Nitrate ABC transporter substrate-binding protein); KTR02739.1 (ABC transporter ATP-binding protein); KTR02740.1 (Nitrate ABC transporter permease); KTR02475.1 (XRE family transcriptional regulator); KTR02476.1 (Cytosine deaminase); KTR02477.1 (ABC transporter ATP-binding protein)
Mixed, incl. Luciferase-like domain, and NADPH-dependent FMN reductase-like: KTR23053.1 (Hypothetical protein); KTR22080.1 (Alkanesulfonate monooxygenase); KTR21092.1 (FMN reductase); KTR21100.1 (Luciferase); KTR19471.1 (FMN reductase); KTR19508.1 (5,10-methylene tetrahydromethanopterin reductase); KTR15195.1 (Hydroxyatrazine ethylaminohydrolase); KTR12777.1 (NADPH-dependent FMN reductase); KTR12360.1 (Flavin oxidoreductase); KTR07571.1 (Monooxygenase); KTR07572.1 (F420-dependent methylene-tetrahydromethanopterin reductase); KTR07573.1 (Hypothetical protein); KTR07574.1 (Hypothetical protein); KTR03310.1 (Hypothetical protein); KTR03311.1 (Luciferase); KTR03223.1 (Nitrate ABC transporter substrate-binding protein); KTR02739.1 (ABC transporter ATP-binding protein); KTR02740.1 (Nitrate ABC transporter permease); KTR02475.1 (XRE family transcriptional regulator); KTR02476.1 (Cytosine deaminase); KTR02477.1 (ABC transporter ATP-binding protein)
Luciferase-like domain, and NADPH-dependent FMN reductase-like: KTR23053.1 (Hypothetical protein); KTR22080.1 (Alkanesulfonate monooxygenase); KTR21092.1 (FMN reductase); KTR21100.1 (Luciferase); KTR19471.1 (FMN reductase); KTR19508.1 (5,10-methylene tetrahydromethanopterin reductase); KTR12777.1 (NADPH-dependent FMN reductase); KTR12360.1 (Flavin oxidoreductase); KTR07571.1 (Monooxygenase); KTR07572.1 (F420-dependent methylene-tetrahydromethanopterin reductase); KTR07573.1 (Hypothetical protein); KTR07574.1 (Hypothetical protein)
NADPH-dependent FMN reductase-like, and Luciferase-like domain: KTR22080.1 (Alkanesulfonate monooxygenase); KTR21092.1 (FMN reductase); KTR19508.1 (5,10-methylene tetrahydromethanopterin reductase); KTR12777.1 (NADPH-dependent FMN reductase); KTR12360.1 (Flavin oxidoreductase)
ABC transporter, and Metal-dependent hydrolase, composite domain superfamily: KTR15195.1 (Hydroxyatrazine ethylaminohydrolase); KTR03223.1 (Nitrate ABC transporter substrate-binding protein); KTR02739.1 (ABC transporter ATP-binding protein); KTR02740.1 (Nitrate ABC transporter permease); KTR02476.1 (Cytosine deaminase); KTR02477.1 (ABC transporter ATP-binding protein)
Mixed, incl. Acyl-CoA dehydrogenase, C-terminal domain, and Nitrilotriacetate monooxygenase component A/pristinamycin IIA synthase subunit A: KTR25353.1 (ABC transporter); KTR25354.1 (Monooxygenase); KTR25355.1 (Hypothetical protein); KTR25356.1 (Hypothetical protein); KTR11946.1 (5,10-methylene tetrahydromethanopterin reductase)
Mixed, incl. Serine aminopeptidase, S33, and Dihydrofolate reductase activity: KTR19394.1 (Hypothetical protein); KTR07275.1 (Acetyltransferase and hydrolase with the alpha/beta hydrolase fold pro); KTR07276.1 (Hypothetical protein); KTR07259.1 (Hypothetical protein); KTR07260.1 (Deaminase/reductase); KTR04607.1 (Hypothetical protein)
Mixed, incl. Purine metabolism, and Pyrimidine nucleoside metabolic process: KTR25116.1 (Hypothetical protein); KTR25108.1 (Urate oxidase); KTR25109.1 (Hypothetical protein); KTR25110.1 (Aldehyde oxidase); KTR19349.1 (5-hydroxyisourate hydrolase); rbsK-2 (Carbohydrate kinase); KTR18812.1 (Multidrug ABC transporter); rihB (Ribonucleoside hydrolase); KTR15754.1 (Purine nucleoside phosphorylase); KTR15755.1 (PTS ascorbate transporter subunit IIB); KTR15756.1 (PTS ascorbate transporter subunit IIA); KTR15757.1 (Adenosine deaminase); KTR15758.1 (Pyrimidine-nucleoside phosphorylase); KTR15763.1 (Cytidine deaminase); KTR15764.1 (ABC transporter permease); KTR15759.1 (ABC transporter permease); KTR15197.1 (Amidohydrolase); KTR11943.1 (Transcriptional regulator, RpiR family protein); KTR11957.1 (Hydantoinase); KTR11944.1 (Derived by automated computational analysis using gene prediction meth); KTR11945.1 (Asp/Glu racemase); KTR11958.1 (Nitrate reductase); KTR11959.1 (Hypothetical protein); KTR11223.1 (Heme ABC transporter ATP-binding protein); KTR11224.1 (Membrane protein); KTR08241.1 (Cupin); KTR07251.1 (Chloramphenicol acetyltransferase); KTR07273.1 (Hypothetical protein); KTR07274.1 (Hypothetical protein); KTR04540.1 (Cytosine deaminase)
